β-alanine biosynthesis II

Organism: Shewanella oneidensis MR-1
Source: SONE211586Cyc 22.5 (computationally predicted pathway/genome database)

Steps:
1. coenzyme A + propanoate + ATP => propanoyl-CoA + diphosphate + AMP (EC 6.2.1.17; PROPIONATE--COA-LIGASE-RXN)
   enzyme: propionyl-CoA synthetase PrpE, encoded by prpE (SO_1900); located in cytosol
2. propanoyl-CoA + an oxidized electron-transfer flavoprotein + H+ => acryloyl-CoA + a reduced electron-transfer flavoprotein (EC 1.3.8; PROPCOASYN-RXN)
   no enzyme is linked to this step in the database
3. acryloyl-CoA + H2O <=> 3-hydroxypropanoyl-CoA (EC 4.2.1.116; RXN-6383)
   no enzyme is linked to this step in the database
4. 3-hydroxypropanoyl-CoA + H2O => H+ + 3-hydroxypropanoate + coenzyme A (EC 3.1.2.4; RXN-6384)
   enzyme: 3-hydroxyisobutyryl-CoA hydrolase IvdE, encoded by ivdE (SO_1681); located in cytosol
5. 3-hydroxypropanoate + NAD+ => 3-oxopropanoate + NADH + H+ (EC 1.1.1.59; 3-HYDROXYPROPIONATE-DEHYDROGENASE-RXN)
   no enzyme is linked to this step in the database
6. 3-oxopropanoate + L-alanine <=> β-alanine + pyruvate (EC 2.6.1.18; 2.6.1.18-RXN)
   enzyme: beta-alanine-pyruvate transaminase AptA, encoded by aptA (SO_3497); located in cytosol

Genes (3): prpE, ivdE, aptA

Identifier: PWY-3941
Synonyms: β-alanine biosynthesis from proprionate
Pathway class: β Alanine Biosynthesis
Evidence: computational
